Organism: Mycobacterium triviale. Proteins placed by automatic annotation (unreviewed entries).

Sub-pathway: D-glyceraldehyde 3-phosphate and beta-D-fructose 6-phosphate from D-ribose 5-phosphate and D-xylulose 5-phosphate (non-oxidative stage)
Step 2 of 3: transaldolase (EC 2.2.1.2). Genes: tal (AWC30_03475, A0A1X2EPQ9)
  D-sedoheptulose 7-phosphate + D-glyceraldehyde 3-phosphate = D-erythrose 4-phosphate + beta-D-fructose 6-phosphate [RHEA:17053]

Sub-pathway: D-ribulose 5-phosphate from D-glucose 6-phosphate (oxidative stage)
Step 1 of 3: glucose-6-phosphate dehydrogenase (NADP(+)) (EC 1.1.1.49); glucose-6-phosphate dehydrogenase [NAD(P)(+)] (EC 1.1.1.363). Genes: zwf (AWC30_08545, A0A1X2ELK6), zwf (AWC30_03470, A0A1X2EPG8)
  D-glucose 6-phosphate + NADP(+) = 6-phospho-D-glucono-1,5-lactone + NADPH + H(+) [RHEA:15841]
Step 2 of 3: 6-phosphogluconolactonase (EC 3.1.1.31). Genes: pgl (AWC30_03460, A0A1X2EPI1)
  6-phospho-D-glucono-1,5-lactone + H2O = 6-phospho-D-gluconate + H(+) [RHEA:12556]
Step 3 of 3: phosphogluconate dehydrogenase (NADP(+)-dependent, decarboxylating) (EC 1.1.1.44). Genes: AWC30_14940 (A0A1X2EFV9)
  6-phospho-D-gluconate + NADP(+) = D-ribulose 5-phosphate + CO2 + NADPH [RHEA:10116]

Pathway: pentose phosphate pathway (carbohydrate degradation) in Mycobacterium triviale.
